Organism: Gluconobacter morbifer G707. Proteins placed by automatic annotation (unreviewed entries).

Sub-pathway: L-cysteine from L-serine
Step 1 of 2: serine O-acetyltransferase (EC 2.3.1.30). Genes: GMO_16260 (G6XJP7)
  L-serine + acetyl-CoA = O-acetyl-L-serine + CoA [RHEA:24560]

Pathway: L-cysteine biosynthesis (amino-acid biosynthesis) in Gluconobacter morbifer G707.
